Coenzyme metabolism > FMN/FAD biosynthesis > lumazine synthase (RibE)
Marchantia polymorpha, MapMan bin assignment (PLAZA 5.0)

Identifier: 7.10.7
Parent bin: Coenzyme metabolism > FMN/FAD biosynthesis

Genes assigned to this bin (1):
- Mapoly0120s0006
